MapMan bin: Cell wall organisation > pectin > rhamnogalacturonan II
Species: Setaria italica
Database: MapMan bin assignment (PLAZA 5.0)
Identifier: 21.3.3
Parent bin: Cell wall organisation > pectin
Child terms with annotated genes: Cell wall organisation > pectin > rhamnogalacturonan II > biosynthesis (5)

Cell wall organisation > pectin > rhamnogalacturonan II > biosynthesis (5):
- Seita.1G081100
- Seita.1G336100
- Seita.3G096400
- Seita.3G147800
- Seita.3G259300
